Organism: Mariprofundus aestuarium. Proteins placed by automatic annotation (unreviewed entries).

Sub-pathway: D-alanine from L-alanine
Step 1 of 1: alanine racemase (EC 5.1.1.1). Genes: Ga0123461_1892 (A0A2K8L5P8)
  L-alanine = D-alanine [RHEA:20249]

Pathway: D-alanine biosynthesis (amino-acid biosynthesis) in Mariprofundus aestuarium.
